Starch and sucrose metabolism in Brachybacterium paraconglomeratum LC44
Subsystem of AGORA2 Brachybacterium paraconglomeratum LC44, a genome-scale metabolic model of Brachybacterium paraconglomeratum LC44, version 2.01. It holds 18 reactions and 14 genes.

- 8 H2O + starch, structure 1 (1,6-{7[1,4-Glc], 4[1,4-Glc]}) => 8 D-glucose + starch, structure 2 (1,6-{2[1,4-Glc], [1,4-Glc]}) in the extracellular space. Alpha-Amylase, Extracellular (Strch1 -> Strch2), no gene assigned.
- H2O + starch, structure 2 (1,6-{2[1,4-Glc], [1,4-Glc]}) => D-glucose + Maltose in the extracellular space. Oligo-1, 6-Glucosidase (Strch2 ->Strch3), Extracellular, no gene assigned.
- cellobiose + H2O => 2 D-glucose in the cytosol. 1,4-beta-D-Glucan glucohydrolase (EC 3.2.1.21), encoded by g.23654.CDS.2042.
- H2O + alpha-Methyl-D-glucoside <=> D-glucose + methanol in the cytosol. beta-glucosidase (methyl-alpha-D-glucoside) (EC 3.2.1.21), encoded by g.23654.CDS.2042.
- H2O + beta-Methylglucoside <=> D-glucose + methanol in the cytosol. beta-glucosidase (EC 3.2.1.21), encoded by g.23654.CDS.2042.
- Maltose + phosphate <=> beta D-Glucose 1-phosphate + D-glucose in the cytosol. Maltose phosphorylase (EC 2.4.1.8), encoded by (g.23654.CDS.2470 or g.23654.CDS.1675) and (g.23654.CDS.1675 or g.23654.CDS.2470).
- phosphate + Trehalose <=> beta D-Glucose 1-phosphate + D-glucose in the cytosol. alpha,alpha-Trehalose:orthophosphate beta-D-glucosyltransferase (EC 2.4.1.64), encoded by (g.23654.CDS.2470 or g.23654.CDS.1675) and (g.23654.CDS.2470 or g.23654.CDS.1675).
- H2O + Sucrose 6-phosphate => D-Fructose + D-Glucose 6-phosphate in the cytosol. beta-fructofuranosidase (EC 3.2.1.26), encoded by g.23654.CDS.805.
- D-Glucose 6-phosphate + UDPglucose => H+ + alpha,alpha-Trehalose 6-phosphate + UDP in the cytosol. alpha,alpha-trehalose-phosphate synthase (UDP-forming) (EC 2.4.1.15), encoded by g.23654.CDS.204.
- Glycogen + phosphate => D-Glucose 1-phosphate in the cytosol. glycogen phosphorylase, encoded by g.23654.CDS.2057.
- 3-Phospho-D-glyceroyl phosphate + D-Glucose 1-phosphate <=> 3-Phospho-D-glycerate + Alpha-D-Glucose 1,6-bisphosphate in the cytosol. 3 phospho D glyceroyl phosphate alpha D glucose 1 phosphate 6 phosphotransferase, encoded by g.23654.CDS.2509.
- H2O + Maltose 6-phosphate => D-Glucose 6-phosphate + D-glucose in the cytosol. maltose-6-phosphate hydrolase (EC 3.2.1.122), no gene assigned.
- Trehalose <=> Maltose in the cytosol. maltose trehalose isomerase (EC 5.4.99.16), encoded by g.23654.CDS.1447.
- Maltose + maltotriose => D-glucose + Maltotetraose in the cytosol. Amylomaltase (maltotriose) (EC 2.4.1.25), encoded by g.23654.CDS.2389.
- Maltose + Maltotetraose => D-glucose + maltopentaose in the cytosol. Amylomaltase (maltotetraose) (EC 2.4.1.25), encoded by g.23654.CDS.2389.
- Maltose + maltopentaose => D-glucose + Maltohexaose in the cytosol. Amylomaltase (maltopentaose) (EC 2.4.1.25), encoded by g.23654.CDS.2389.
- Maltose + Maltohexaose => D-glucose + maltoheptaose in the cytosol. Amylomaltase (maltohexaose) (EC 2.4.1.25), encoded by g.23654.CDS.2389.
- H2O + Maltose => 2 D-glucose in the cytosol. Alpha-Glucosidase (EC 3.2.1.20), encoded by (g.23654.CDS.1412 or g.23654.CDS.1866) or (g.23654.CDS.992 or g.23654.CDS.764) or g.23654.CDS.457.

Genes: g.23654.CDS.2389, g.23654.CDS.2042, g.23654.CDS.805, g.23654.CDS.2509, g.23654.CDS.2057, g.23654.CDS.1412, g.23654.CDS.1866, g.23654.CDS.992, g.23654.CDS.764, g.23654.CDS.457, g.23654.CDS.2470, g.23654.CDS.1675, g.23654.CDS.1447, g.23654.CDS.204